RNA processing > organelle machinery > post-transcriptional gene expression regulation > plastidial transcript stability factor (HCF152)
Oropetium thomaeum, MapMan bin assignment (PLAZA 5.0)

Identifier: 16.11.5.4
Parent bin: RNA processing > organelle machinery > post-transcriptional gene expression regulation

Genes assigned to this bin (1):
- Ot_Chr2_g22223
